Purine nucleoside salvage in Aspergillus violaceofuscus CBS 115571

Class: Purine metabolism. Proteins placed by automatic annotation (unreviewed entries).

Member: purine-nucleoside phosphorylase (EC 2.4.2.1). Genes: BO99DRAFT_376340 (A0A2V5IHC7)
  a purine D-ribonucleoside + phosphate = a purine nucleobase + alpha-D-ribose 1-phosphate [RHEA:19805]
